Photosynthesis > photophosphorylation > chlororespiration > NADH dehydrogenase-like (NDH) complex > assembly and maintenance > Cpn60 chaperonin heterodimer > subunit alpha
Anthoceros agrestis, MapMan bin assignment (PLAZA 5.0)

Identifier: 1.1.8.1.6.2.1
Parent bin: Photosynthesis > photophosphorylation > chlororespiration > NADH dehydrogenase-like (NDH) complex > assembly and maintenance > Cpn60 chaperonin heterodimer

Genes assigned to this bin (1):
- AagrBONN_evm.TU.Sc2ySwM_228.3832
